# Renal cell carcinoma - Camelus bactrianus (Bactrian camel)
KEGG pathway cbai05211
Organism: Camelus bactrianus (Bactrian camel) (Eukaryotes > Animals > Mammals > Artiodactyla)
Genes are placed on KEGG's reference pathway by orthology. The organism may not use every step.
Class: Human Diseases > Cancer: specific types

Interactions and regulation (reference wiring, genes placed by orthology)
  CREBBP/EP300 binds HIF1A/EPAS1.
  HIF1A/EPAS1 induces expression of SLC2A1, VEGFA, TGFB1/TGFB2/TGFB3, PDGFB and TGFA.
  EGLN2/EGLN1/EGLN3 activates HIF1A/EPAS1.
  ARNT/ARNT2 binds HIF1A/EPAS1.
  HGF activates MET.
  MET activates GAB1 by phosphorylation.
  MET activates GRB2.
  GRB2 activates SOS2/SOS1.
  GAB1 activates PIK3CA group (PIK3CA, PIK3CB, PIK3CD, PIK3R1, PIK3R3, PIK3R2), CRKL/CRK, PTPN11/105071204 [PTPN11] and GRB2.
  PTPN11/105071204 [PTPN11] acts indirectly on MAPK1/MAPK3.
  MAPK1/MAPK3 activates ETS1 and JUN by phosphorylation.
  CRKL/CRK activates RAPGEF1.
  RAPGEF1 activates RAP1A/RAP1B.
  PIK3CA group acts indirectly on AKT2/AKT1/AKT3.
  AKT2/AKT1/AKT3 inhibits BAD.
  BRAF/RAF1/ARAF activates MAP2K1/MAP2K2 by phosphorylation.
  MAP2K1/MAP2K2 activates MAPK1/MAPK3 by phosphorylation.
  RAC1 activates PAK1 group (PAK1, PAK2, PAK3, PAK4, PAK5, PAK6).
  CDC42 activates PAK1 group.
  Fumarate inhibits EGLN2/EGLN1/EGLN3.

Genes
  PIK3CA (105063312): LOW QUALITY PROTEIN: phosphatidylinositol 4,5-bisphosphate 3-kinase catalytic subunit alpha isoform [K00922; EC 2.7.1.153]
  PIK3CB (105066839): LOW QUALITY PROTEIN: phosphatidylinositol 4,5-bisphosphate 3-kinase catalytic subunit beta isoform [K00922; EC 2.7.1.153]
  PIK3CD (105071167): LOW QUALITY PROTEIN: phosphatidylinositol 4,5-bisphosphate 3-kinase catalytic subunit delta isoform [K00922; EC 2.7.1.153]
  FH (105083530): fumarate hydratase, mitochondrial isoform X1 [K01679; EC 4.2.1.2]
  BAD (105070634): bcl2-associated agonist of cell death isoform X1 [K02158]
  PIK3R1 (105064416): phosphatidylinositol 3-kinase regulatory subunit alpha [K02649]
  PIK3R3 (105065663): phosphatidylinositol 3-kinase regulatory subunit gamma [K02649]
  PIK3R2 (105082679): phosphatidylinositol 3-kinase regulatory subunit beta [K02649]
  ETS1 (105071234): protein C-ets-1 [K02678]
  HRAS (105069943): GTPase HRas isoform X1 [K02833]
  SOS2 (105078489): son of sevenless homolog 2 [K03099]
  SOS1 (105078987): son of sevenless homolog 1 [K03099]
  RBX1 (105073197): E3 ubiquitin-protein ligase RBX1 [K03868; EC 2.3.2.32]
  CUL2 (105078509): cullin-2 [K03870]
  VHL (105067575): von Hippel-Lindau disease tumor suppressor [K03871]
  ELOC (105066169): transcription elongation factor B polypeptide 1 [K03872]
  ELOB (105064833): transcription elongation factor B polypeptide 2 [K03873]
  RAP1A (105063692): ras-related protein Rap-1A [K04353]
  GRB2 (105065653): growth factor receptor-bound protein 2 [K04364]
  BRAF (105063019): serine/threonine-protein kinase B-raf [K04365; EC 2.7.11.1]
  RAF1 (105067475): RAF proto-oncogene serine/threonine-protein kinase isoform X1 [K04366; EC 2.7.11.1]
  MAP2K1 (105069422): dual specificity mitogen-activated protein kinase kinase 1 [K04368; EC 2.7.12.2]
  MAP2K2 (105078209): dual specificity mitogen-activated protein kinase kinase 2 [K04369; EC 2.7.12.2]
  MAPK1 (105069349): mitogen-activated protein kinase 1 [K04371; EC 2.7.11.24]
  MAPK3 (105082839): mitogen-activated protein kinase 3 [K04371; EC 2.7.11.24]
  RAC1 (105077365): ras-related C3 botulinum toxin substrate 1 [K04392]
  CDC42 (105070875): cell division control protein 42 homolog isoform X1 [K04393]
  PAK1 (105083612): serine/threonine-protein kinase PAK 1 [K04409; EC 2.7.11.1]
  PAK2 (105072383): serine/threonine-protein kinase PAK 2 [K04410; EC 2.7.11.1]
  CRKL (105070566): crk-like protein [K04438]
  CRK (105071519): adapter molecule crk [K04438]
  JUN (105071674): transcription factor AP-1 [K04448]
  AKT2 (105062855): RAC-beta serine/threonine-protein kinase [K04456; EC 2.7.11.1]
  AKT1 (105079975): RAC-alpha serine/threonine-protein kinase [K04456; EC 2.7.11.1]
  AKT3 (105083596): RAC-gamma serine/threonine-protein kinase [K04456; EC 2.7.11.1]
  CREBBP (105064798): CREB-binding protein [K04498; EC 2.3.1.48]
  EP300 (105073084): LOW QUALITY PROTEIN: histone acetyltransferase p300 [K04498; EC 2.3.1.48]
  MET (105063149): hepatocyte growth factor receptor [K05099; EC 2.7.10.1]
  VEGFA (105083818): vascular endothelial growth factor A [K05448]
  HGF (105062379): hepatocyte growth factor isoform X1 [K05460]
  PAK3 (105075749): serine/threonine-protein kinase PAK 3 [K05733; EC 2.7.11.1]
  PAK4 (105062831): LOW QUALITY PROTEIN: serine/threonine-protein kinase PAK 4 [K05734; EC 2.7.11.1]
  PAK6 (105076891): serine/threonine-protein kinase PAK 6 [K05735; EC 2.7.11.1]
  PAK5 (105082994): serine/threonine-protein kinase PAK 7 isoform X1 [K05736; EC 2.7.11.1]
  RAPGEF1 (105069710): rap guanine nucleotide exchange factor 1 isoform X1 [K06277]
  CDKN1A (105064166): cyclin-dependent kinase inhibitor 1 [K06625]
  105071204: tyrosine-protein phosphatase non-receptor type 6-like [K07293; EC 3.1.3.48]
  PTPN11 (105080590): tyrosine-protein phosphatase non-receptor type 11 isoform X1 [K07293; EC 3.1.3.48]
  SLC2A1 (105072730): solute carrier family 2, facilitated glucose transporter member 1 [K07299]
  KRAS (105062297): GTPase KRas [K07827]
  NRAS (105079555): GTPase NRas [K07828]
  RAP1B (105081341): ras-related protein Rap-1b [K07836]
  HIF1A (105074647): hypoxia-inducible factor 1-alpha [K08268]
  TGFA (105075786): protransforming growth factor alpha [K08774]
  ARAF (105079376): LOW QUALITY PROTEIN: serine/threonine-protein kinase A-Raf [K08845; EC 2.7.11.1]
  EPAS1 (105079022): endothelial PAS domain-containing protein 1 [K09095]
  ARNT (105071739): aryl hydrocarbon receptor nuclear translocator isoform X1 [K09097]
  TFE3 (105079406): transcription factor E3 [K09105]
  EGLN2 (105062870): LOW QUALITY PROTEIN: egl nine homolog 2 [K09592; EC 1.14.11.29]
  EGLN1 (105075082): egl nine homolog 1 [K09592; EC 1.14.11.29]
  EGLN3 (105075242): egl nine homolog 3 [K09592; EC 1.14.11.29]
  GAB1 (105068680): GRB2-associated-binding protein 1 [K09593]
  FLCN (105082011): folliculin [K09594]
  PRCC (105068106): proline-rich protein PRCC [K13105]
  TGFB1 (105062879): transforming growth factor beta-1 [K13375]
  TGFB2 (105083972): transforming growth factor beta-2 isoform X1 [K13376]
  TGFB3 (105075375): LOW QUALITY PROTEIN: transforming growth factor beta-3 [K13377]
  ARNT2 (105069125): aryl hydrocarbon receptor nuclear translocator 2 isoform X1 [K15589]
  PDGFB (105073106): platelet-derived growth factor subunit B [K17386]
